Propanoyl-CoA degradation in Mesorhizobium australicum WSM2073

Class: Metabolic intermediate metabolism. Proteins placed by automatic annotation (unreviewed entries).

Sub-pathway: succinyl-CoA from propanoyl-CoA
Step 1 of 3: propionyl-CoA carboxylase (EC 6.4.1.3). Genes: Mesau_03845 (L0KL84)
  propanoyl-CoA + hydrogencarbonate + ATP = (S)-methylmalonyl-CoA + ADP + phosphate + H(+) [RHEA:23720]
